Purine nucleoside salvage in Natronoflexus pectinivorans

Class: Purine metabolism. Proteins placed by automatic annotation (unreviewed entries).

Other members. Genes: EV194_10582 (A0A4R2GI98)
